Membrane Lipid Metabolism in Spiroplasma poulsonii MSRO
Subsystem of EMBL GEMs Spiroplasma poulsonii MSRO, a genome-scale metabolic model of Spiroplasma poulsonii MSRO. It holds 12 reactions.
The model file names no subsystems; reactions are grouped by the subsystem or pathway that their identifiers have in BiGG, VMH, KEGG or MetaCyc, so a group may be only a fragment of its pathway.

1. Acyl-CoA dehydrogenase (octadecanoyl-CoA)
   FAD + Stearoyl-CoA (n-C18:0CoA) <-> FADH2 + Trans-Octadec-2-enoyl-CoA  (cytosol)

2. 3-cis-2-trans-enoyl-CoA isomerase, EC 5.3.3.8
   Octadecenoyl-CoA (n-C18:1CoA) <-> Trans-Octadec-2-enoyl-CoA  (cytosol)

3. 3-hydroxyacyl-CoA dehydratase (3-hydroxyoctadecanoyl-CoA), EC 4.2.1.134
   (S)-3-Hydroxyoctadecanoyl-CoA <-> H2O + Trans-Octadec-2-enoyl-CoA  (cytosol)

4. 3-cis-2-trans-enoyl-CoA isomerase, EC 5.3.3.8
   Hexadecenoyl-CoA (n-C16:1CoA) <-> Trans-Hexadec-2-enoyl-CoA  (cytosol)

5. 3-hydroxyacyl-CoA dehydratase (3-hydroxyhexadecanoyl-CoA), EC 4.2.1.74
   (S)-3-Hydroxyhexadecanoyl-CoA <-> H2O + Trans-Hexadec-2-enoyl-CoA  (cytosol)

6. 3-hydroxyacyl-CoA dehydrogenase (3-oxooctadecanoyl-CoA), EC 1.1.1.35
   (S)-3-Hydroxyoctadecanoyl-CoA + NAD+ -> 3-Oxooctadecanoyl-CoA + H+ + NADH  (cytosol)

7. Acetyl-CoA acyltransferase (hexadecanoyl-CoA), (r)
   3-Oxooctadecanoyl-CoA + CoA <-> Acetyl-CoA + Palmitoyl-CoA (n-C16:0CoA)  (cytosol)

8. Acetyl-CoA C-acyltransferase (tetradecanoyl-CoA) (r), EC 2.3.1.9
   Acetyl-CoA + Tetradecanoyl-CoA (n-C14:0CoA) <-> 3-Oxohexadecanoyl-CoA + CoA  (cytosol)

9. 3-hydroxyacyl-CoA dehydrogenase (3-oxohexadecanoyl-CoA), EC 1.1.1.35
   3-Oxohexadecanoyl-CoA + H+ + NADH <-> (S)-3-Hydroxyhexadecanoyl-CoA + NAD+  (cytosol)

10. Acetyl-CoA carboxylase, EC 6.4.1.2
   Acetyl-CoA + ATP + Bicarbonate -> ADP + H+ + Malonyl-CoA + Phosphate  (cytosol)

11. Malonyl-CoA-ACP transacylase, EC 2.3.1.86
   Acyl carrier protein + Malonyl-CoA <-> CoA + Malonyl-[acyl-carrier protein]  (cytosol)

12. Beta-ketoacyl-ACP synthase (2), EC 2.3.1.180
   Acetyl-CoA + H+ + Malonyl-[acyl-carrier protein] -> Acetoacetyl-ACP + CO2 + CoA  (cytosol)